A KEGG organism pathway
Organism: Mesoplasma coleopterae (Prokaryotes > Bacteria > Mycoplasmatota > Mesoplasma)
Genes are placed on KEGG's reference pathway by orthology. The organism may not use every step.
Only part of this genome's gene assignments is listed here.

[Reaction sequence 1 (genes listed for only part of it)]
1) IMP => Xanthosine 5'-phosphate. IMP + NAD+ + H2O <=> Xanthosine 5'-phosphate + NADH + H+ (R01130, EC 1.1.1.205). Catalysed by IMP dehydrogenase: guaB (MCOLE_v1c03550).
2) Xanthosine 5'-phosphate => GMP. ATP + Xanthosine 5'-phosphate + Ammonia <=> AMP + Diphosphate + GMP (R01230, EC 6.3.5.2). Catalysed by GMP synthase (glutamine-hydrolysing): guaA (MCOLE_v1c03540). Alternatively: ATP + Xanthosine 5'-phosphate + L-Glutamine + H2O <=> AMP + Diphosphate + GMP + L-Glutamate (R01231, EC 6.3.5.2). Catalysed by GMP synthase (glutamine-hydrolysing): guaA.
3) GMP <=> GDP. ATP + GMP <=> ADP + GDP (R00332, EC 2.7.4.8). Catalysed by guanylate kinase: gmk (MCOLE_v1c02130).
4) GDP <=> GTP. Reaction R00330.

[Reaction sequence 2 (genes listed for only part of it)]
1) IMP => N6-(1,2-Dicarboxyethyl)-AMP. GTP + IMP + L-Aspartate <=> GDP + Orthophosphate + N6-(1,2-Dicarboxyethyl)-AMP (R01135, EC 6.3.4.4). Catalysed by adenylosuccinate synthase: purA (MCOLE_v1c00850).
2) N6-(1,2-Dicarboxyethyl)-AMP => AMP. N6-(1,2-Dicarboxyethyl)-AMP <=> Fumarate + AMP (R01083, EC 4.3.2.2). Catalysed by adenylosuccinate lyase: purB (MCOLE_v1c00860).
3) AMP <=> ADP. ATP + AMP <=> 2 ADP (R00127, EC 2.7.4.3). Catalysed by adenylate kinase: adk (MCOLE_v1c01570).
4) ADP <=> ATP. Reaction R00331.

[Further reactions]
* 1-(5'-Phosphoribosyl)-5-amino-4-(N-succinocarboxamide)-imidazole <=> 1-(5'-Phosphoribosyl)-5-amino-4-imidazolecarboxamide. 1-(5'-Phosphoribosyl)-5-amino-4-(N-succinocarboxamide)-imidazole <=> Fumarate + 1-(5'-Phosphoribosyl)-5-amino-4-imidazolecarboxamide (R04559, EC 4.3.2.2). Catalysed by adenylosuccinate lyase: purB.
* Inosine <=> Hypoxanthine. Inosine + Orthophosphate <=> Hypoxanthine + alpha-D-Ribose 1-phosphate (R01863, EC 2.4.2.1). Catalysed by purine-nucleoside phosphorylase: deoD (MCOLE_v1c06790).
* Guanosine <=> Guanine. Guanosine + Orthophosphate <=> Guanine + alpha-D-Ribose 1-phosphate (R02147, EC 2.4.2.1). Catalysed by purine-nucleoside phosphorylase: deoD.
* D-Ribose 5-phosphate => 5-Phospho-alpha-D-ribose 1-diphosphate. ATP + D-Ribose 5-phosphate <=> AMP + 5-Phospho-alpha-D-ribose 1-diphosphate (R01049, EC 2.7.6.1). Catalysed by ribose-phosphate pyrophosphokinase: prsA (MCOLE_v1c00870).
* 1-(5'-Phosphoribosyl)-5-amino-4-imidazolecarboxamide <=> 5-Amino-4-imidazolecarboxyamide. 1-(5'-Phosphoribosyl)-5-amino-4-imidazolecarboxamide + Diphosphate <=> 5-Amino-4-imidazolecarboxyamide + 5-Phospho-alpha-D-ribose 1-diphosphate (R04378, EC 2.4.2.7). Catalysed by adenine phosphoribosyltransferase: apt (MCOLE_v1c02950).
* Hypoxanthine => IMP. IMP + Diphosphate <=> Hypoxanthine + 5-Phospho-alpha-D-ribose 1-diphosphate (R01132, EC 2.4.2.8). Catalysed by hypoxanthine phosphoribosyltransferase: hprT (MCOLE_v1c00440), hprT (MCOLE_v1c04830).
* Adenine <=> Deoxyadenosine. Deoxyadenosine + Orthophosphate <=> Adenine + 2-Deoxy-D-ribose 1-phosphate (R02557, EC 2.4.2.1). Catalysed by purine-nucleoside phosphorylase: deoD.
* Deoxyadenosine => dAMP. ATP + Deoxyadenosine <=> ADP + dAMP (R02089, EC 2.7.1.76). Catalysed by deoxyadenosine/deoxycytidine kinase: dck (MCOLE_v1c05740), MCOLE_v1c05750.
* dAMP <=> dADP. ATP + dAMP <=> ADP + dADP (R01547, EC 2.7.4.3). Catalysed by adenylate kinase: adk.
* Deoxyinosine <=> Hypoxanthine. Deoxyinosine + Orthophosphate <=> Hypoxanthine + 2-Deoxy-D-ribose 1-phosphate (R02748, EC 2.4.2.1). Catalysed by purine-nucleoside phosphorylase: deoD.
* AMP <=> Adenine. AMP + Diphosphate <=> Adenine + 5-Phospho-alpha-D-ribose 1-diphosphate (R00190, EC 2.4.2.7). Catalysed by adenine phosphoribosyltransferase: apt.
* Adenosine <=> Adenine. Adenosine + Orthophosphate <=> Adenine + alpha-D-Ribose 1-phosphate (R01561, EC 2.4.2.1). Catalysed by purine-nucleoside phosphorylase: deoD.
* Xanthine => Xanthosine 5'-phosphate. Xanthosine 5'-phosphate + Diphosphate <=> Xanthine + 5-Phospho-alpha-D-ribose 1-diphosphate (R02142, EC 2.4.2.8). Catalysed by hypoxanthine phosphoribosyltransferase: hprT.
* Xanthosine <=> Xanthine. Xanthosine + Orthophosphate <=> Xanthine + alpha-D-Ribose 1-phosphate (R02297, EC 2.4.2.1). Catalysed by purine-nucleoside phosphorylase: deoD.
* ADP => dADP. dADP + Thioredoxin disulfide + H2O <=> Thioredoxin + ADP (R02017, EC 1.17.4.1). Catalysed by ribonucleoside-diphosphate reductase alpha chain: nrdE (MCOLE_v1c05510); ribonucleoside-diphosphate reductase beta chain: nrdF (MCOLE_v1c05530).
* GMP => IMP. IMP + Ammonia + NADP+ <=> GMP + NADPH + H+ (R01134, EC 1.7.1.7). Catalysed by GMP reductase: guaC (MCOLE_v1c01870).
* Guanine => GMP. GMP + Diphosphate <=> Guanine + 5-Phospho-alpha-D-ribose 1-diphosphate (R01229, EC 2.4.2.8). Catalysed by hypoxanthine phosphoribosyltransferase: hprT.
* GDP => dGDP. dGDP + Thioredoxin disulfide + H2O <=> GDP + Thioredoxin (R02019, EC 1.17.4.1). Catalysed by ribonucleoside-diphosphate reductase alpha chain: nrdE; ribonucleoside-diphosphate reductase beta chain: nrdF.
* dGTP => dGMP. dGTP + H2O <=> dGMP + Diphosphate (R01855, EC 3.6.1.-). Catalysed by XTP/dITP diphosphohydrolase: rdgB (MCOLE_v1c03880).
* dGMP <=> dGDP. ATP + dGMP <=> ADP + dGDP (R02090, EC 2.7.4.8). Catalysed by guanylate kinase: gmk.
* N6-Succino-2-amino-2'-deoxyadenylate => dZMP. N6-Succino-2-amino-2'-deoxyadenylate <=> dZMP + Fumarate (R12851, EC 4.3.2.2). Catalysed by adenylosuccinate lyase: purB.
* dZMP => dZDP. dZMP + ATP <=> dZDP + ADP (R12852, EC 2.7.4.8). Catalysed by guanylate kinase: gmk.
* Deoxyguanosine <=> Guanine. Deoxyguanosine + Orthophosphate <=> Guanine + 2-Deoxy-D-ribose 1-phosphate (R01969, EC 2.4.2.1). Catalysed by purine-nucleoside phosphorylase: deoD.
* GTP => Guanosine 3'-diphosphate 5'-triphosphate. ATP + GTP <=> AMP + Guanosine 3'-diphosphate 5'-triphosphate (R00429, EC 2.7.6.5). Catalysed by GTP diphosphokinase / guanosine-3',5'-bis(diphosphate) 3'-diphosphatase: relA (MCOLE_v1c02960).
* Guanosine 3',5'-bis(diphosphate) <=> GDP. Guanosine 3',5'-bis(diphosphate) + H2O <=> GDP + Diphosphate (R00336, EC 3.1.7.2). Catalysed by GTP diphosphokinase / guanosine-3',5'-bis(diphosphate) 3'-diphosphatase: relA.
* ITP => IMP. ITP + H2O <=> IMP + Diphosphate (R00720, EC 3.6.1.66). Catalysed by XTP/dITP diphosphohydrolase: rdgB.
* alpha-D-Ribose 1-phosphate <=> D-Ribose 5-phosphate (R01057, EC 5.4.2.2). Catalysed by phosphoglucomutase: manB (MCOLE_v1c01330).
* XTP => Xanthosine 5'-phosphate. XTP + H2O <=> Xanthosine 5'-phosphate + Diphosphate (R02720, EC 3.6.1.66). Catalysed by XTP/dITP diphosphohydrolase: rdgB.
* dITP => 2'-Deoxyinosine 5'-phosphate. dITP + H2O <=> 2'-Deoxyinosine 5'-phosphate + Diphosphate (R03531, EC 3.6.1.66). Catalysed by XTP/dITP diphosphohydrolase: rdgB.

This pathway is Purine metabolism - Mesoplasma coleopterae.
KEGG pathway mcol00230
Class: Metabolism > Nucleotide metabolism

[Modules complete in this genome]
* PRPP biosynthesis, ribose-5P => PRPP (M00005)
